Protein lipoylation via endogenous pathway in Cellulomonas terrae

Class: Protein modification. Proteins placed by automatic annotation (unreviewed entries).

Sub-pathway: protein N(6)-(lipoyl)lysine from octanoyl-[acyl-carrier-protein]
Step 1 of 2: lipoyl(octanoyl) transferase (EC 2.3.1.181). Genes: lipB (CTE05_04480, A0A511JFX5)
  octanoyl-[ACP] + L-lysyl-[protein] = N(6)-octanoyl-L-lysyl-[protein] + holo-[ACP] + H(+) [RHEA:17665]
Step 2 of 2: lipoyl synthase (EC 2.8.1.8). Genes: lipA (CTE05_04470, A0A511JFY8)
  [[Fe-S] cluster scaffold protein carrying a second [4Fe-4S](2+) cluster] + N(6)-octanoyl-L-lysyl-[protein] + 2 oxidized [2Fe-2S]-[ferredoxin] + 2 S-adenosyl-L-methionine + 4 H(+) = [[Fe-S] cluster scaffold protein] + N(6)-[(R)-dihydrolipoyl]-L-lysyl-[protein] + 4 Fe(3+) + 2 hydrogen sulfide + 2 5'-deoxyadenosine + 2 L-methionine + 2 reduced [2Fe-2S]-[ferredoxin] [RHEA:16585]
